3-deoxy-D-manno-octulosonate biosynthesis in Pseudooceanicola albus

Class: Carbohydrate biosynthesis. Proteins placed by automatic annotation (unreviewed entries).

Sub-pathway: 3-deoxy-D-manno-octulosonate from D-ribulose 5-phosphate
Step 2 of 3: 3-deoxy-8-phosphooctulonate synthase (EC 2.5.1.55). Genes: kdsA (GR170_23460, A0A6L7GB33)
  D-arabinose 5-phosphate + phosphoenolpyruvate + H2O = 3-deoxy-alpha-D-manno-2-octulosonate-8-phosphate + phosphate [RHEA:14053]
